# Tryptophan metabolism - Aeromicrobium chenweiae
KEGG pathway aez00380
Organism: Aeromicrobium chenweiae (Prokaryotes > Bacteria > Actinomycetota > Aeromicrobium)
The steps and any description are KEGG's general ones. This genome's genes are matched to them by orthology.
Class: Metabolism > Amino acid metabolism

[Reactions]
- L-Tryptophan => L-Formylkynurenine. L-Tryptophan + Oxygen <=> L-Formylkynurenine (R00678, EC 1.13.11.11). Catalysed by tryptophan 2,3-dioxygenase: kynA (C3E78_03270).
- 3-Hydroxy-L-kynurenine => 3-Hydroxyanthranilate. 3-Hydroxy-L-kynurenine + H2O <=> 3-Hydroxyanthranilate + L-Alanine (R02668, EC 3.7.1.3). Catalysed by kynureninase: kynU (C3E78_11350).
- 3-Hydroxyanthranilate => Cinnavalininate. 2 3-Hydroxyanthranilate + 4 Oxygen <=> Cinnavalininate + 2 Superoxide + 2 Hydrogen peroxide + 2 H+ (R02670, EC 1.11.1.21, 1.11.1.6). Catalysed by catalase: C3E78_15200; catalase-peroxidase: katG (C3E78_04485).
- Indole-3-acetaldehyde => Indole-3-acetate. Indole-3-acetaldehyde + NAD+ + H2O <=> Indole-3-acetate + NADH + H+ (R02678, EC 1.2.1.3). Catalysed by aldehyde dehydrogenase (NAD+): C3E78_02860.
- (Indol-3-yl)acetamide => Indole-3-acetate. (Indol-3-yl)acetamide + H2O <=> Indole-3-acetate + Ammonia (R03096, EC 3.5.1.4). Catalysed by amidase: C3E78_03745, C3E78_03780, C3E78_06210, C3E78_16985.
- L-Formylkynurenine => Formylanthranilate. L-Formylkynurenine + H2O <=> Formylanthranilate + L-Alanine (R03936, EC 3.7.1.3). Catalysed by kynureninase: kynU.
- L-Kynurenine => Anthranilate. L-Kynurenine + H2O <=> Anthranilate + L-Alanine (R00987, EC 3.7.1.3). Catalysed by kynureninase: kynU.
- 2-Oxoadipate => Glutaryl-CoA. 2-Oxoadipate + CoA + NAD+ <=> Glutaryl-CoA + CO2 + NADH + H+ (R01933, EC 1.2.1.-). Catalysed by dihydrolipoyl dehydrogenase: lpdA (C3E78_06880).
- Glutaryl-CoA => Crotonoyl-CoA. Glutaryl-CoA + Electron-transferring flavoprotein <=> Crotonoyl-CoA + Reduced electron-transferring flavoprotein + CO2 (R02488, EC 1.3.8.6). Catalysed by glutaryl-CoA dehydrogenase: C3E78_09625.
- Crotonoyl-CoA => (S)-3-Hydroxybutanoyl-CoA. (S)-3-Hydroxybutanoyl-CoA <=> Crotonoyl-CoA + H2O (R03026, EC 4.2.1.17). Catalysed by enoyl-CoA hydratase: C3E78_04505, C3E78_12300; 3-hydroxyacyl-CoA dehydrogenase / enoyl-CoA hydratase / 3-hydroxybutyryl-CoA epimerase: C3E78_17675.
- (S)-3-Hydroxybutanoyl-CoA => Acetoacetyl-CoA. (S)-3-Hydroxybutanoyl-CoA + NAD+ <=> Acetoacetyl-CoA + NADH + H+ (R01975, EC 1.1.1.35). Catalysed by 3-hydroxyacyl-CoA dehydrogenase / enoyl-CoA hydratase / 3-hydroxybutyryl-CoA epimerase: C3E78_17675.
- Acetoacetyl-CoA => Acetyl-CoA. 2 Acetyl-CoA <=> CoA + Acetoacetyl-CoA (R00238, EC 2.3.1.9). Catalysed by acetyl-CoA C-acetyltransferase: C3E78_04205, C3E78_05175, C3E78_08105, C3E78_12355, C3E78_17680.
- 5-Hydroxyindoleacetaldehyde => 5-Hydroxyindoleacetate. 5-Hydroxyindoleacetaldehyde + NAD+ + H2O <=> 5-Hydroxyindoleacetate + H+ + NADH (R04903, EC 1.2.1.3). Catalysed by aldehyde dehydrogenase (NAD+): C3E78_02860.
